# Phytohormone action > cytokinin > conjugation and degradation > cytokinin dehydrogenase

Organism: Glycine max
Source: MapMan bin assignment (PLAZA 5.0)

Genes assigned to this bin (17):
- LOC100808553 (cytokinin dehydrogenase 3)
- LOC100790584 (cytokinin dehydrogenase 5)
- LOC100782645 (cytokinin dehydrogenase 3)
- LOC100777568 (cytokinin dehydrogenase 1)
- CKX1 (cytokinin dehydrogenase 1-like)
- LOC100816566 (cytokinin dehydrogenase 7)
- LOC100816815 (cytokinin dehydrogenase 3)
- CKX3 (cytokinin dehydrogenase 3-like)
- LOC100783374 (cytokinin dehydrogenase 7)
- LOC100800722 (cytokinin dehydrogenase 6)
- LOC100797430 (cytokinin dehydrogenase 6)
- LOC100795849 (cytokinin dehydrogenase 7)
- LOC100808619 (cytokinin dehydrogenase 6)
- LOC100797928 (cytokinin dehydrogenase 3)
- LOC100793158 (cytokinin dehydrogenase 3)
- Glyma.06G028900
- LOC100804431 (cytokinin dehydrogenase 3)

Identifier: 11.4.3.2
Parent bin: Phytohormone action > cytokinin > conjugation and degradation
